Pantothenate and CoA biosynthesis in unclassified Clostridiales 2 (metagenomic species pangenome msp_1175)
Subsystem of Gut microbiome atlas model msp_1175, a genome-scale metabolic model of unclassified Clostridiales 2 (metagenomic species pangenome msp_1175). It holds 8 reactions.
The model file names no subsystems; reactions are grouped by the subsystem or pathway that their identifiers have in BiGG, VMH, KEGG or MetaCyc, so a group may be only a fragment of its pathway.

reaction | equation | compartment | EC | gene rule | PMID
2-Acetolactate pyruvate-lyase (carboxylating) | 2 Pyruvate + H+ -> CO2 + ALCTT | cytosol | 2.2.1.6, 4.1.3.18 | - | -
ATP:pantothenate 4'-phosphotransferase | ATP + Pantetheine -> ADP + Phosphopantetheine | cytosol | 2.7.1.33, 2.7.1.34 | - | -
ATP:pantetheine-4'-phosphate adenylyltransferase | ATP + Phosphopantetheine <-> PPi + Dephospho-CoA | cytosol | 2.7.7.3 | - | -
ATP:dephospho-CoA 3'-phosphotransferase | ATP + Dephospho-CoA -> ADP + CoA | cytosol | 2.7.1.24 | - | -
ATP:pantothenate 4'-phosphotransferase | ATP + N-Pantothenoylcysteine <-> ADP + (R)-4'-Phosphopantothenoyl-L-cysteine | cytosol | 2.7.1.33 | - | -
N-[(R)-4'-Phosphopantothenoyl]-L-cysteine carboxy-lyase | H+ + (R)-4'-Phosphopantothenoyl-L-cysteine -> CO2 + Phosphopantetheine | cytosol | 4.1.1.36 | - | -
CoA:apo-[acyl-carrier-protein] pantetheinephosphotransferase | CoA + apo-ACP -> Adenosine 3-5-bisphosphate + ACP | cytosol | 2.7.8.7 | - | -
ATP:pantothenate 4'-phosphotransferase | ATP + PAN -> ADP + 4-phosphopantothenate | cytosol | 2.7.1.33 | - | -